Organism: Zea mays
Source: MapMan bin assignment (PLAZA 5.0)

Genes assigned to this bin (1):
- LOC100383012 (putative arginine-tRNA protein transferase family protein)

MapMan bin: Protein homeostasis > ubiquitin-proteasome system > N-degron pathways > Arg/N-degron pathway > N-terminal modification > arginyl-tRNA-protein transferase (ATE)
Identifier: 19.2.1.2.1.2
Parent bin: Protein homeostasis > ubiquitin-proteasome system > N-degron pathways > Arg/N-degron pathway > N-terminal modification
